One subsystem of EMBL GEMs Algoriphagus resistens NH1, a genome-scale metabolic model of Algoriphagus resistens NH1: 20 reactions and 25 genes.
The model file names no subsystems; reactions are grouped by the subsystem or pathway that their identifiers have in BiGG, VMH, KEGG or MetaCyc, so a group may be only a fragment of its pathway.

1. 3-deoxy-D-arabino-heptulosonate 7-phosphate synthetase, EC 2.5.1.54
   D-Erythrose 4-phosphate + H2O + Phosphoenolpyruvate → 2-Dehydro-3-deoxy-D-arabino-heptonate 7-phosphate + Phosphate  (cytosol)
   Genes: WP_057938347.1 or WP_057939895.1

2. 3-dehydroquinate synthase, EC 4.2.3.4
   2-Dehydro-3-deoxy-D-arabino-heptonate 7-phosphate → 3-Dehydroquinate + Phosphate  (cytosol)
   Genes: WP_057936893.1 or WP_057938348.1

3. 3-dehydroquinate dehydratase, irreversible, EC 4.2.1.10
   3-Dehydroquinate → 3-Dehydroshikimate + H2O  (cytosol)
   Genes: WP_057939604.1

4. Shikimate dehydrogenase, EC 1.1.1.282
   3-Dehydroshikimate + H+ + Nicotinamide adenine dinucleotide phosphate - reduced ⇌ Nicotinamide adenine dinucleotide phosphate + Shikimate  (cytosol)
   Genes: WP_057937195.1

5. Shikimate kinase, EC 2.7.1.71
   ATP + Shikimate → ADP + H+ + Shikimate 5-phosphate  (cytosol)
   Genes: WP_057937683.1

6. 3-phosphoshikimate 1-carboxyvinyltransferase, EC 2.5.1.19
   Phosphoenolpyruvate + Shikimate 5-phosphate ⇌ 5-O-(1-Carboxyvinyl)-3-phosphoshikimate + Phosphate  (cytosol)
   Genes: WP_057938349.1

7. Chorismate synthase, EC 4.2.3.5
   5-O-(1-Carboxyvinyl)-3-phosphoshikimate → Chorismate + Phosphate  (cytosol)
   Genes: WP_057940474.1

8. Anthranilate synthase, EC 4.1.3.27
   Chorismate + L-Glutamine → Anthranilate + L-Glutamate + H+ + Pyruvate  (cytosol)
   Genes: WP_057939888.1 or WP_057939890.1 or (WP_057938630.1 and WP_057939888.1) or (WP_057939888.1 and WP_057939889.1)

9. Anthranilate phosphoribosyltransferase, EC 2.4.2.18
   Anthranilate + 5-Phospho-alpha-D-ribose 1-diphosphate → Diphosphate + N-(5-Phospho-D-ribosyl)anthranilate  (cytosol)
   Genes: WP_057939888.1 or WP_057939890.1

10. Phosphoribosylanthranilate isomerase (irreversible), EC 5.3.1.24
   N-(5-Phospho-D-ribosyl)anthranilate → 1-(2-Carboxyphenylamino)-1-deoxy-D-ribulose 5-phosphate  (cytosol)
   Genes: WP_057939892.1

11. Indole-3-glycerol-phosphate synthase, EC 4.1.1.48
   1-(2-Carboxyphenylamino)-1-deoxy-D-ribulose 5-phosphate + H+ → C'-(3-Indolyl)-glycerol 3-phosphate + CO2 + H2O  (cytosol)
   Genes: WP_057939891.1 or WP_057939892.1

12. Tryptophan synthase (indoleglycerol phosphate), EC 4.2.1.20
   C'-(3-Indolyl)-glycerol 3-phosphate + L-Serine → Glyceraldehyde 3-phosphate + H2O + L-Tryptophan  (cytosol)
   Genes: WP_057939894.1 or (WP_057939893.1 and WP_057939894.1)

13. Tryptophan synthase (indoleglycerol phosphate), EC 4.2.1.20
   C'-(3-Indolyl)-glycerol 3-phosphate → Glyceraldehyde 3-phosphate + Indole  (cytosol)
   Genes: WP_057939894.1

14. Tryptophan synthase (indole), EC 4.2.1.20
   Indole + L-Serine → H2O + L-Tryptophan  (cytosol)
   Genes: WP_057939893.1

15. Phenylalanine transaminase, EC 2.6.1.9
   2-Oxoglutarate + L-Phenylalanine ⇌ L-Glutamate + Phenylpyruvate  (cytosol)
   Genes: WP_057936345.1 or WP_057936567.1 or WP_057937623.1 or WP_057938321.1 or WP_057938351.1 or WP_057939992.1

16. Tyrosine transaminase, EC 2.6.1.1, 2.6.1.5, 2.6.1.57
   2-Oxoglutarate + L-Tyrosine ⇌ 3-(4-Hydroxyphenyl)pyruvate + L-Glutamate  (cytosol)
   Genes: WP_057936345.1 or WP_057936567.1 or WP_057937623.1 or WP_057938321.1 or WP_057938351.1 or WP_057939992.1

17. Chorismate mutase, EC 5.4.99.5
   Chorismate → Prephenate  (cytosol)
   Genes: WP_057938347.1 or WP_057938350.1 or WP_057939895.1

18. Prephenate dehydrogenase, EC 1.3.1.12
   Nicotinamide adenine dinucleotide + Prephenate → 3-(4-Hydroxyphenyl)pyruvate + CO2 + Nicotinamide adenine dinucleotide - reduced  (cytosol)
   Genes: WP_057938352.1

19. Prephenate dehydratase, EC 4.2.1.91
   H+ + Prephenate → CO2 + H2O + Phenylpyruvate  (cytosol)
   Genes: WP_057938350.1

20. Indolepyruvate ferredoxin oxidoreductase
   Coenzyme A + Indolepyruvate + Ferredoxin (oxidized form 4:2) ⇌ CO2 + H+ + Ferredoxin (reduced form 4:2) + S-2-(indol-3-yl)acetyl-CoA  (cytosol)

Genes: WP_057939888.1, WP_057939890.1, WP_057938630.1, WP_057939889.1, WP_057938347.1, WP_057938350.1, WP_057939895.1, WP_057940474.1, WP_057936893.1, WP_057938348.1, WP_057939604.1, WP_057939891.1, WP_057939892.1, WP_057936345.1, WP_057936567.1, WP_057937623.1, WP_057938321.1, WP_057938351.1, WP_057939992.1, WP_057938352.1, WP_057938349.1, WP_057937195.1, WP_057937683.1, WP_057939894.1, WP_057939893.1

Subsystem: Tyrosine, Tryptophan, and Phenylalanine Metabolism